S-adenosylmethioninamine biosynthesis in Miscanthus lutarioriparius

Class: Amine and polyamine biosynthesis. Proteins placed by automatic annotation (unreviewed entries).

Sub-pathway: S-adenosylmethioninamine from S-adenosyl-L-methionine
Step 1 of 1: adenosylmethionine decarboxylase (EC 4.1.1.50). Genes: NCGR_LOCUS12963 (A0A811N183), NCGR_LOCUS17104 (A0A811NPT5), NCGR_LOCUS28634 (A0A811PET0), NCGR_LOCUS34162 (A0A811Q1E1), NCGR_LOCUS43827 (A0A811QPM3), NCGR_LOCUS46504 (A0A811R1J6)
  S-adenosyl-L-methionine + H(+) = S-adenosyl 3-(methylsulfanyl)propylamine + CO2 [RHEA:15981]
